Organism: Pisolithus microcarpus 441. Proteins placed by automatic annotation (unreviewed entries).

Member: glutamate synthase (NADH) (EC 1.4.1.14). Genes: PISMIDRAFT_97654 (A0A0C9ZRK7)
  2 L-glutamate + NAD(+) = L-glutamine + 2-oxoglutarate + NADH + H(+) [RHEA:13753]

Pathway: nitrogen metabolism (energy metabolism) in Pisolithus microcarpus 441.
